Organism: Streptococcus agalactiae. Proteins placed by automatic annotation (unreviewed entries).

Sub-pathway: L-valine from pyruvate
Step 4 of 4: branched-chain-amino-acid transaminase (EC 2.6.1.42). Genes: bcat (Q93RK9)
  L-valine + 2-oxoglutarate = 3-methyl-2-oxobutanoate + L-glutamate [RHEA:24813]
  L-leucine + 2-oxoglutarate = 4-methyl-2-oxopentanoate + L-glutamate [RHEA:18321]
  L-isoleucine + 2-oxoglutarate = (S)-3-methyl-2-oxopentanoate + L-glutamate [RHEA:24801]

Pathway: L-valine biosynthesis (amino-acid biosynthesis) in Streptococcus agalactiae.
